C5-Branched dibasic acid metabolism - Kosakonia oryzae
KEGG pathway kor00660
Organism: Kosakonia oryzae (Prokaryotes > Bacteria > Enterobacteria > Kosakonia)
Genes are placed on KEGG's reference pathway by orthology. The organism may not use every step.
Class: Metabolism > Carbohydrate metabolism

## Isoleucine biosynthesis, pyruvate => 2-oxobutanoate (module M00535, partly present)
(1) Pyruvate => (R)-2-Methylmalate. Reaction R07399. No gene is listed for this step.
(2) (R)-2-Methylmalate <=> 2-Methylmaleate. (R)-2-Methylmalate <=> 2-Methylmaleate + H2O (R03896, EC 4.2.1.35). Catalysed by 3-isopropylmalate/(R)-2-methylmalate dehydratase large subunit: leuC (AWR26_21105); 3-isopropylmalate/(R)-2-methylmalate dehydratase small subunit: leuD (AWR26_21110).
(3) 2-Methylmaleate <=> D-erythro-3-Methylmalate. 2-Methylmaleate + H2O <=> D-erythro-3-Methylmalate (R03898, EC 4.2.1.35). Catalysed by 3-isopropylmalate/(R)-2-methylmalate dehydratase large subunit: leuC; 3-isopropylmalate/(R)-2-methylmalate dehydratase small subunit: leuD.
(4) D-erythro-3-Methylmalate <=> 2-Oxobutanoate. 2-Oxobutanoate + CO2 + NADH + H+ <=> D-erythro-3-Methylmalate + NAD+ (R00994, EC 1.1.1.85). Catalysed by 3-isopropylmalate dehydrogenase: leuB (AWR26_21100).

## Further reactions
- Pyruvate => (S)-2-Acetolactate. (S)-2-Acetolactate + CO2 <=> 2 Pyruvate (R00226, EC 2.2.1.6). Catalysed by acetolactate synthase I/II/III large subunit: ilvB (AWR26_00125), alsS (AWR26_03625), ilvI (AWR26_21085), AWR26_24320; acetolactate synthase I/III small subunit: ilvN (AWR26_00130), ilvN (AWR26_21080); acetolactate synthase II small subunit: ilvM (AWR26_24315).
- (S)-2-Acetolactate => (R)-Acetoin. (S)-2-Acetolactate <=> (R)-Acetoin + CO2 (R02948, EC 4.1.1.5). Catalysed by acetolactate decarboxylase: budA (AWR26_03620).
- Itaconate <=> Itaconyl-CoA. ATP + Itaconate + CoA <=> ADP + Orthophosphate + Itaconyl-CoA (R02404, EC 6.2.1.5). Catalysed by succinyl-CoA synthetase alpha subunit: sucD (AWR26_17565); succinyl-CoA synthetase beta subunit: sucC (AWR26_17570).
